Organism: Solanum lycopersicum
Source: MapMan bin assignment (PLAZA 5.0)

Genes assigned to this bin (6):
LOC101255377 LOC101267720 LOC543961 Solyc02g081300.3 sus3 SUS4

MapMan bin: Carbohydrate metabolism > sucrose metabolism > degradation > sucrose synthase
Identifier: 3.1.4.2
Parent bin: Carbohydrate metabolism > sucrose metabolism > degradation
